One subsystem of Halomonas_stevensii_CORRECTED (javiersolerasanchez/TFG_MicrobialCommunity), a genome-scale metabolic model of Vreelandella stevensii: 23 reactions and 19 genes.
The model file names no subsystems; reactions are grouped by the subsystem or pathway that their identifiers have in BiGG, VMH, KEGG or MetaCyc, so a group may be only a fragment of its pathway.

- L-Serine [cytosol_0] → H2O [cytosol_0] + Dehydroalanine [cytosol]. Reaction Added from: gene association: original name:L-Serine hydro-lyase (deaminating) added from:Halomonas_stevensii_SEED_model (EC 4.3.1.17), no gene assigned.
- H2S + O-Succinyl-L-homoserine → Succinate + H+ + Homocysteine in the cytosol_0. O-Succinyl-L-homoserine succinate-lyase (adding cysteine) (EC 2.5.1.-, 2.5.1.48), encoded by fig|1177117.3.peg.787.
- Homocysteine + 5-Methyltetrahydrofolate ⇌ L-Methionine + Tetrahydrofolate in the cytosol_0. 5-Methyltetrahydrofolate:L-homocysteine S-methyltransferase (EC 2.1.1.13), encoded by fig|1177117.3.peg.592.
- H2O + L-Methionine + trdox ⇌ L-Methionine S-oxide + trdrd in the cytosol_0. L-methionine:oxidized-thioredoxin S-oxidoreductase (EC 1.8.4.13, 1.8.4.14), encoded by fig|1177117.3.peg.372 or fig|1177117.3.peg.575.
- H2S2O3 + O-Acetyl-L-homoserine + trdrd → Acetate + Sulfite + Homocysteine + trdox in the cytosol_0. O-Acetyl-L-homoserine acetate-lyase (adding methanethiol), encoded by fig|1177117.3.peg.787.
- Homocysteine + 5-Methyltetrahydropteroyltri-L-glutamate ⇌ L-Methionine + Tetrahydropteroyltri-L-glutamate in the cytosol_0. 5-Methyltetrahydropteroyltri-L-glutamate:L-homocysteine (EC 2.1.1.14), encoded by fig|1177117.3.peg.3185 or fig|1177117.3.peg.2889.
- H2O + ATP + L-Methionine → Phosphate + PPi + S-Adenosyl-L-methionine in the cytosol_0. ATP:L-methione S-adenosyltransferase (EC 2.5.1.6), encoded by fig|1177117.3.peg.2418.
- S-Adenosyl-L-methionine + H+ → CO2 + S-Adenosylmethioninamine in the cytosol_0. S-Adenosyl-L-methionine carboxy-lyase (EC 4.1.1.50), encoded by fig|1177117.3.peg.3070.
- Putrescine + S-Adenosylmethioninamine → H+ + 5-Methylthioadenosine + Spermidine in the cytosol_0. S-Adenosylmethioninamine:putrescine 3-aminopropyltransferase (EC 2.5.1.16), encoded by fig|1177117.3.peg.2154.
- H2O + 5-Methylthioadenosine ⇌ Adenine + 5-Methylthio-D-ribose in the cytosol_0. Methylthioadenosine methylthioribohydrolase (EC 3.2.2.16, 3.2.2.9), encoded by fig|1177117.3.peg.537 and fig|1177117.3.peg.537.
- H2O + S-Adenosyl-homocysteine ⇌ Adenine + S-Ribosylhomocysteine in the cytosol_0. S-Adenosyl-L-homocysteine homocysteinylribohydrolase (EC 3.2.2.9), encoded by fig|1177117.3.peg.537 and fig|1177117.3.peg.537.
- ATP + 5-Methylthio-D-ribose ⇌ ADP + methylthioribose-1-phosphate in the cytosol_0. ATP:S5-methyl-5-thio-D-ribose 1-phosphotransferase (EC 2.7.1.100), encoded by fig|1177117.3.peg.1859.
- methylthioribose-1-phosphate ⇌ methylthioribulose-1-phosphate in the cytosol_0. 5-Methylthio-5-deoxy-D-ribose-1-phosphate ketol-isomerase (EC 5.3.1.23), encoded by fig|1177117.3.peg.1854.
- methylthioribulose-1-phosphate → H2O + 2,3-diketo5-methylthio-1-phosphopentane in the cytosol_0. S-Methyl-5-thio-D-ribulose-1-phosphate hydro-lyase (EC 4.2.1.109), encoded by fig|1177117.3.peg.1855.
- 2,3-diketo5-methylthio-1-phosphopentane ⇌ H+ + 2-Hydroxy-3-keto-5-methylthiopentenyl-1-phosphate in the cytosol_0. 2,3-diketo-5-methylthiopentyl-1-phosphate enolase (EC 3.1.3.77, 5.3.2.5), encoded by fig|1177117.3.peg.1856.
- H2O + 2-Hydroxy-3-keto-5-methylthiopentenyl-1-phosphate → Phosphate + H+ + 1,2-dihydroxy-3-keto-5-methylthiopentene in the cytosol_0. 2-hydroxy-3-keto-5-methylthiopentenyl-1-phosphate phophatase (EC 3.1.3.77, 3.1.3.87), encoded by fig|1177117.3.peg.1856.
- O2 + 1,2-dihydroxy-3-keto-5-methylthiopentene → Formate + H+ + 4-methylthio 2-oxobutyrate in the cytosol_0. 1,2-dihydroxy-5-(methylthio)pent-1-en-3-one:oxygen oxidoreductase (EC 1.13.11.54), encoded by fig|1177117.3.peg.1857.
- Spermidine [cytosol_0] + S-Adenosylmethioninamine [cytosol_0] ⇌ H+ [cytosol_0] + 5-Methylthioadenosine [cytosol_0] + Spermine [cytosol]. Reaction Added from: gene association: original name:S-Adenosylmethioninamine:putrescine 3-aminopropyltransferase added from:Halomonas_stevensii_SEED_model (EC 2.5.1.16, 2.5.1.22), no gene assigned.
- Acetyl-CoA + L-Homoserine → CoA + O-Acetyl-L-homoserine in the cytosol_0. Acetyl-CoA:L-homoserine O-acetyltransferase (EC 2.3.1.31), encoded by fig|1177117.3.peg.1619 or fig|1177117.3.peg.2718.
- H2S + O-Acetyl-L-homoserine → Acetate + H+ + Homocysteine in the cytosol_0. O-Acetyl-L-homoserine acetate-lyase (adding methanethiol) (EC 2.5.1.49, 4.2.99.10), encoded by fig|1177117.3.peg.787.
- Acetyl-CoA + L-Serine → CoA + O-Acetyl-L-serine in the cytosol_0. serine O-acetyltransferase (EC 2.3.1.30), encoded by fig|1177117.3.peg.1655.
- H2S2O3 [cytosol_0] + O-Acetyl-L-serine [cytosol_0] → Acetate [cytosol_0] + S-sulfocysteine [cytosol]. Reaction Added from: gene association: original name:O3-Acetyl-L-serine acetate-lyase (adding hydrogen sulfide) added from:Halomonas_stevensii_SEED_model (EC 2.5.1.47, 2.5.1.48), no gene assigned.
- H2S + O-Acetyl-L-serine → Acetate + H+ + L-Cysteine in the cytosol_0. O3-Acetyl-L-serine acetate-lyase (adding hydrogen sulfide) (EC 2.5.1.47, 2.5.1.65), encoded by fig|1177117.3.peg.328.

Subsystem: Cysteine and methionine metabolism